RNA biosynthesis > RNA polymerase II-dependent transcription > transcription elongation > SPT4-SPT5 transcription elongation complex > component SPT5
Spirodela polyrhiza, MapMan bin assignment (PLAZA 5.0)

Identifier: 15.3.5.3.2
Parent bin: RNA biosynthesis > RNA polymerase II-dependent transcription > transcription elongation > SPT4-SPT5 transcription elongation complex

Genes assigned to this bin (1):
- Spipo10G0038700
